Mismatch repair - Kosakonia pseudosacchari
KEGG pathway kpse03430
Organism: Kosakonia pseudosacchari (Prokaryotes > Bacteria > Enterobacteria > Kosakonia)
Genes are placed on KEGG's reference pathway by orthology. The organism may not use every step.
Class: Genetic Information Processing > Replication and repair

DNA mismatch repair (MMR) is a highly conserved biological pathway that plays a key role in maintaining genomic stability. MMR corrects DNA mismatches generated during DNA replication, thereby preventing mutations from becoming permanent in dividing cells. MMR also suppresses homologous recombination and was recently shown to play a role in DNA damage signaling. Defects in MMR are associated with genome-wide instability, predisposition to certain types of cancer including HNPCC, resistance to certain chemotherapeutic agents, and abnormalities in meiosis and sterility in mammalian systems. The Escherichia coli MMR pathway has been extensively studied and is well characterized. In E. coli, the mismatch-activated MutS-MutL-ATP complex licenses MutH to incise the nearest unmethylated GATC sequence. UvrD and an exonuclease generate a gap. This gap is filled by pol III and DNA ligase. The GATC sites are then methylated by Dam. Several human MMR proteins have been identified based on their homology to E. coli MMR proteins. These include human homologs of MutS and MutL. Although E. coli MutS and MutL proteins are homodimers, human MutS and MutL homologs are heterodimers. The role of hemimethylated dGATC sites as a signal for strand discrimination is not conserved from E. coli to human. Human MMR is presumed to be nick-directed in vivo, and is thought to discriminate daughter and template strands using a strand-specific nick.

Genes:
- sbcB (IP581_14450): exodeoxyribonuclease I [K01141; EC 3.1.11.1]
- ligA (IP581_16245): NAD-dependent DNA ligase LigA [K01972; EC 6.5.1.2]
- ligB (IP581_22635): NAD-dependent DNA ligase LigB [K01972; EC 6.5.1.2]
- dnaE (IP581_04160): DNA polymerase III subunit alpha [K02337; EC 2.7.7.7]
- dnaN (IP581_23155): DNA polymerase III subunit beta [K02338; EC 2.7.7.7]
- holC (IP581_02635): DNA polymerase III subunit chi [K02339; EC 2.7.7.7]
- holA (IP581_06435): DNA polymerase III subunit delta [K02340; EC 2.7.7.7]
- holB (IP581_08980): DNA polymerase III subunit delta' [K02341; EC 2.7.7.7]
- dnaQ (IP581_04325): DNA polymerase III subunit epsilon [K02342; EC 2.7.7.7]
- dnaX (IP581_05420): DNA polymerase III subunit gamma\/tau [K02343; EC 2.7.7.7]
- IP581_03225: DNA polymerase III subunit psi [K02344; EC 2.7.7.7]
- IP581_13505: DNA polymerase III subunit theta [K02345; EC 2.7.7.7]
- ssb1 (IP581_01555): single-stranded DNA-binding protein SSB1 [K03111]
- mutS (IP581_18420): DNA mismatch repair protein MutS [K03555]
- mutL (IP581_02120): DNA mismatch repair endonuclease MutL [K03572]
- mutH (IP581_18630): DNA mismatch repair endonuclease MutH [K03573]
- xseA (IP581_16680): exodeoxyribonuclease VII large subunit [K03601; EC 3.1.11.6]
- xseB (IP581_05070): exodeoxyribonuclease VII small subunit [K03602; EC 3.1.11.6]
- uvrD (IP581_00865): DNA helicase II [K03657; EC 5.6.2.4]
- IP581_09230: Dam family site-specific DNA-(adenine-N6)-methyltransferase [K06223; EC 2.1.1.72]
- dam (IP581_21450): adenine-specific DNA-methyltransferase [K06223; EC 2.1.1.72]
- recJ (IP581_19005): single-stranded-DNA-specific exonuclease RecJ [K07462; EC 3.1.-.-]
- exoX (IP581_13510): exodeoxyribonuclease X [K10857; EC 3.1.11.-]
